Glutathione biosynthesis in Halarcobacter mediterraneus

Class: Sulfur metabolism. Proteins placed by automatic annotation (unreviewed entries).

Sub-pathway: glutathione from L-cysteine and L-glutamate
Step 2 of 2: glutathione synthase (EC 6.3.2.3). Genes: gshB (CP965_05700, A0A4Q1AV41)
  gamma-L-glutamyl-L-cysteine + glycine + ATP = glutathione + ADP + phosphate + H(+) [RHEA:13557]
